One subsystem of EMBL GEMs Caulobacter henricii CF287, a genome-scale metabolic model of Caulobacter henricii CF287: 8 reactions and 10 genes.
The model file names no subsystems; reactions are grouped by the subsystem or pathway that their identifiers have in BiGG, VMH, KEGG or MetaCyc, so a group may be only a fragment of its pathway.

1. D-serine dehydrogenase
   Nicotinamide adenine dinucleotide phosphate + D-Serine <-> 2-Aminomalonate semialdehyde + H+ + Nicotinamide adenine dinucleotide phosphate - reduced  (cytosol)
   Genes: WP_035075650.1 or WP_035079062.1

2. L-serine dehydrogenase, EC 1.1.1.276
   Nicotinamide adenine dinucleotide phosphate + L-Serine <-> 2-Aminomalonate semialdehyde + H+ + Nicotinamide adenine dinucleotide phosphate - reduced  (cytosol)
   Genes: WP_035075650.1 or WP_035079062.1 or WP_051964895.1

3. Phosphoglycerate dehydrogenase, EC 1.1.1.95
   3-Phospho-D-glycerate + Nicotinamide adenine dinucleotide -> 3-Phosphohydroxypyruvate + H+ + Nicotinamide adenine dinucleotide - reduced  (cytosol)
   Genes: WP_035071489.1

4. Phosphoserine transaminase, EC 2.6.1.52
   3-Phosphohydroxypyruvate + L-Glutamate -> 2-Oxoglutarate + O-Phospho-L-serine  (cytosol)
   Genes: WP_035071492.1

5. Phosphoserine phosphatase (L-serine), EC 3.1.3.3
   H2O + O-Phospho-L-serine -> Phosphate + L-Serine  (cytosol)
   Genes: WP_035070825.1 or WP_035074767.1

6. Glycine hydroxymethyltransferase, reversible, EC 2.1.2.1
   L-Serine + 5,6,7,8-Tetrahydrofolate <-> Glycine + H2O + 5,10-Methylenetetrahydrofolate  (cytosol)
   Genes: WP_035079342.1

7. Glycine C-acetyltransferase, EC 2.3.1.37
   Acetyl-CoA + Glycine <-> L-2-Amino-3-oxobutanoate + Coenzyme A  (cytosol)

8. L-serine deaminase, EC 4.3.1.19
   L-Serine -> Ammonium + Pyruvate  (cytosol)
   Genes: WP_035071773.1 or WP_035080928.1

Genes: WP_035075650.1, WP_035079062.1, WP_035079342.1, WP_051964895.1, WP_035071489.1, WP_035071492.1, WP_035070825.1, WP_035074767.1, WP_035071773.1, WP_035080928.1

Subsystem: Glycine and Serine Metabolism